Organism: Streptomyces aurantiacus JA 4570. Proteins placed by automatic annotation (unreviewed entries).

Sub-pathway: nicotinate D-ribonucleotide from nicotinate
Step 1 of 1: nicotinate phosphoribosyltransferase (EC 6.3.4.21). Genes: STRAU_0740 (S3ZTU5)
  5-phospho-alpha-D-ribose 1-diphosphate + nicotinate + ATP + H2O = nicotinate beta-D-ribonucleotide + ADP + phosphate + diphosphate [RHEA:36163]

Sub-pathway: quinolinate from L-kynurenine
Step 2 of 3: kynureninase (EC 3.7.1.3). Genes: kynU (STRAU_0604, S3ZU92)
  L-kynurenine + H2O = anthranilate + L-alanine + H(+) [RHEA:16813]
  3-hydroxy-L-kynurenine + H2O = 3-hydroxyanthranilate + L-alanine + H(+) [RHEA:25143]

Sub-pathway: quinolinate from iminoaspartate
Step 1 of 1: quinolinate synthase (EC 2.5.1.72). Genes: nadA (STRAU_1457, S4A457)
  iminosuccinate + dihydroxyacetone phosphate = quinolinate + phosphate + 2 H2O + H(+) [RHEA:25888]

Sub-pathway: nicotinate D-ribonucleotide from quinolinate
Step 1 of 1: nicotinate-nucleotide diphosphorylase (carboxylating) (EC 2.4.2.19). Genes: STRAU_7201 (S3Z7P8)
  nicotinate beta-D-ribonucleotide + CO2 + diphosphate = quinolinate + 5-phospho-alpha-D-ribose 1-diphosphate + 2 H(+) [RHEA:12733]

Sub-pathway: deamido-NAD(+) from nicotinate D-ribonucleotide
Step 1 of 1: nicotinate-nucleotide adenylyltransferase (EC 2.7.7.18). Genes: nadD (STRAU_4995, S4AKH7)
  nicotinate beta-D-ribonucleotide + ATP + H(+) = deamido-NAD(+) + diphosphate [RHEA:22860]

Sub-pathway: NAD(+) from deamido-NAD(+) (L-Gln route)
Step 1 of 1: NAD(+) synthase (glutamine-hydrolyzing) (EC 6.3.5.1). Genes: nadE (STRAU_3469, S3ZL13), nadE (STRAU_2277, S3ZPG7)
  deamido-NAD(+) + L-glutamine + ATP + H2O = L-glutamate + AMP + diphosphate + NAD(+) + H(+) [RHEA:24384]

Pathway: NAD(+) biosynthesis (cofactor biosynthesis) in Streptomyces aurantiacus JA 4570.
